# Lelp1
Organism: Mus musculus (translated from human by orthology)
Evidence: text mining, prediction, high-throughput screens or automatic expansion of pathway diagrams; not curated as such by hand
Identifier: Q9DAE3
Protein name: Late cornified envelope-like proline-rich protein 1

Text-mined or predicted regulation:
- Transcription factors without a cited paper, each regulates transcription of Lelp1: Ctcf, E2f1, Sox2 [PAZAR, DoRothEA confidence D]